Adherens junction - Buceros rhinoceros silvestris (rhinoceros hornbill)
KEGG pathway brhi04520
Organism: Buceros rhinoceros silvestris (rhinoceros hornbill) (Eukaryotes > Animals > Birds > other Telluraves)
The steps and any description are KEGG's general ones. This genome's genes are matched to them by orthology.
Class: Cellular Processes > Cellular community - eukaryotes

Cell-cell adherens junctions (AJs), the most common type of intercellular adhesions, are important for maintaining tissue architecture and cell polarity and can limit cell movement and proliferation. At AJs, E-cadherin serves as an essential cell adhesion molecules (CAMs). The cytoplasmic tail binds beta-catenin, which in turn binds alpha-catenin. Alpha-catenin is associated with F-actin bundles directly and indirectly. The integrity of the cadherin-catenin complex is negatively regulated by phosphorylation of beta-catenin by receptor tyrosine kinases (RTKs) and cytoplasmic tyrosine kinases (Fer, Fyn, Yes, and Src), which leads to dissociation of the cadherin-catenin complex. Integrity of this complex is positively regulated by beta -catenin phosphorylation by casein kinase II, and dephosphorylation by protein tyrosine phosphatases. Changes in the phosphorylation state of beta-catenin affect cell-cell adhesion, cell migration and the level of signaling beta-catenin. Wnt signaling acts as a positive regulator of beta-catenin by inhibiting beta-catenin degradation, which stabilizes beta-catenin, and causes its accumulation. Cadherin may acts as a negative regulator of signaling beta-catenin as it binds beta-catenin at the cell surface and thereby sequesters it from the nucleus. Nectins also function as CAMs at AJs, but are more highly concentrated at AJs than E-cadherin. Nectins transduce signals through Cdc42 and Rac, which reorganize the actin cytoskeleton, regulate the formation of AJs, and strengthen cell-cell adhesion.

[Interactions and regulation (reference wiring, genes placed by orthology)]
  NECTIN1/NECTIN3 binds NECTIN1/NECTIN3.
  NECTIN1/NECTIN3 acts indirectly on SRC.
  SRC activates FARP2 by phosphorylation.
  SRC acts indirectly on RAC2 group (RAC2, RAC3, 104491910 [RAC1], 104494408 [RAC1]).
  FARP2 activates CDC42.
  CDC42 activates WASL and IQGAP1.
  CDC42 acts indirectly on RAC2 group.
  WASL activates 104487925 [ACTB_G1]/104489878 [ACTB_G1]/104491435 [ACTB_G1].
  104487925 [ACTB_G1]/104489878 [ACTB_G1]/104491435 [ACTB_G1] binds 104489327 [ACTN1_4], VCL and TJP1.
  104489327 [ACTN1_4] binds LMO7 and 104490059 [SSX2IP].
  LMO7 binds AFDN.
  AFDN binds NECTIN1/NECTIN3.
  AFDN activates 104487925 [ACTB_G1]/104489878 [ACTB_G1]/104491435 [ACTB_G1].
  104490059 [SSX2IP] binds AFDN.
  VCL binds SORBS1.
  SORBS1 binds AFDN.
  IQGAP1 activates 104487925 [ACTB_G1]/104489878 [ACTB_G1]/104491435 [ACTB_G1].
  RAC2 group activates IQGAP1 and the complex of WASF2/WASF1/WASF3 + BAIAP2.
  The complex of WASF2/WASF1/WASF3 + BAIAP2 activates 104487925 [ACTB_G1]/104489878 [ACTB_G1]/104491435 [ACTB_G1].
  CTNND1 activates CDC42 group (CDC42, RAC2, RAC3, 104491910 [RAC1], 104494408 [RAC1]).
  CDC42 group inhibits IQGAP1.
  ACP1/104489935 [ACP1] activates CTNNB1 by dephosphorylation.
  CSNK2A2/104496442 [CSNK2A] activates CTNNB1 by phosphorylation.
  RHOA activates 104487925 [ACTB_G1]/104489878 [ACTB_G1]/104491435 [ACTB_G1].
  PTPRB activates CTNNB1 by dephosphorylation.
  PTPRF activates CTNNB1 by dephosphorylation.
  PTPN1 activates CTNNB1 by dephosphorylation.
  PTPN6 activates CTNND1 by dephosphorylation.
  CTNND1 inhibits RHOA.
  TCF7 binds CTNNB1.
  IGF1R inhibits CTNNB1 by phosphorylation.
  CTNNB1 activates CTNNB1.
  IQGAP1 inhibits CTNNB1.
  SRC inhibits CTNNB1 by phosphorylation.
  YES1 inhibits CTNND1 by phosphorylation.
  YES1 activates FYN by phosphorylation.
  FYN inhibits CTNNB1 and CTNND1 by phosphorylation.
  104487925 [ACTB_G1]/104489878 [ACTB_G1]/104491435 [ACTB_G1] binds AFDN.
  CDH5 binds CDH5.
  CDH5 binds CTNNB1.
  CTNNB1 binds CCM2.
  CCM2 binds PDCD10 and SMURF2/SMURF1.
  SMURF2/SMURF1 inhibits RHOA by ubiquitination.
  RHOA activates ROCK2.
  ROCK2 activates 104494937 [MYL2] group (104494937 [MYL2], 104489945 [MYL9], 104494632 [MYL10], 104498175 [MYL12], 104501988 [MYL12]) by phosphorylation.
  MET inhibits CTNND1 and CTNNB1 by phosphorylation.
  EGFR inhibits CTNND1 and CTNNB1 by phosphorylation.
  EGFR acts indirectly on MAPK1.
  MAPK1 acts indirectly on SNAI2.
  TGFBR2/TGFBR1/104489806 [TGFBR2] acts indirectly on the complex of SMAD4 + 104494348 [SMAD3].
  KRIT1 binds CCM2 and RAP1A/RAP1B.
  RAP1A/RAP1B binds RADIL.
  ARHGAP29 inhibits RHOA.
  MAP3K7 activates NLK by phosphorylation.

[Genes]
  NECTIN1 (104497849): nectin-1 [K06081]
  NECTIN3 (104496549): nectin-3 [K06592]
  SRC (104497474): proto-oncogene tyrosine-protein kinase Src [K05704; EC 2.7.10.2]
  FARP2 (104489884): FERM, RhoGEF and pleckstrin domain-containing protein 2 [K06082]
  CDC42 (104502304): cell division control protein 42 homolog isoform X1 [K04393]
  104491910: rho-related GTP-binding protein RhoG-like [K04392]
  104494408: ras-related C3 botulinum toxin substrate 1-like [K04392]
  RAC2 (104490600): ras-related C3 botulinum toxin substrate 2 [K07860]
  RAC3 (104493342): ras-related C3 botulinum toxin substrate 3 [K07861]
  WASL (104497663): neural Wiskott-Aldrich syndrome protein isoform X1 [K23612]
  IQGAP1 (104495335): ras GTPase-activating-like protein IQGAP1 [K16848]
  BAIAP2 (104502410): brain-specific angiogenesis inhibitor 1-associated protein 2 [K05627]
  WASF1 (104501741): wiskott-Aldrich syndrome protein family member 1 [K05753]
  WASF2 (104501271): wiskott-Aldrich syndrome protein family member 2 [K05748]
  WASF3 (104496266): wiskott-Aldrich syndrome protein family member 3 [K06083]
  AFDN (104493593): afadin [K05702]
  LMO7 (104489796): LIM domain only protein 7 [K06084]
  104490059: LOW QUALITY PROTEIN: afadin- and alpha-actinin-binding protein-like [K06085]
  SORBS1 (104495297): sorbin and SH3 domain-containing protein 1 [K06086]
  104489327: alpha-actinin-1 isoform X1 [K05699]
  VCL (104491720): vinculin [K05700]
  TJP1 (104493955): tight junction protein ZO-1 isoform X1 [K05701]
  CTNND1 (104494477): LOW QUALITY PROTEIN: catenin delta-1 [K05690]
  CTNNB1 (104492053): catenin beta-1 [K02105]
  104487925: actin, cytoplasmic 2 [K05692]
  104489878: actin, cytoplasmic type 5 isoform X1 [K05692]
  104491435: actin, cytoplasmic 2-like [K05692]
  RHOA (104494849): transforming protein RhoA [K04513]
  104489935: low molecular weight phosphotyrosine protein phosphatase-like [K14394; EC 3.1.3.2, 3.1.3.48]
  ACP1 (104491941): low molecular weight phosphotyrosine protein phosphatase [K14394; EC 3.1.3.2, 3.1.3.48]
  PTPRB (104488928): LOW QUALITY PROTEIN: receptor-type tyrosine-protein phosphatase beta [K05694; EC 3.1.3.48]
  PTPRF (104500042): receptor-type tyrosine-protein phosphatase F [K05695; EC 3.1.3.48]
  PTPN1 (104489817): tyrosine-protein phosphatase non-receptor type 1 [K05696; EC 3.1.3.48]
  PTPN6 (104495620): tyrosine-protein phosphatase non-receptor type 6 isoform X1 [K05697; EC 3.1.3.48]
  104496442: casein kinase II subunit alpha [K03097; EC 2.7.11.1]
  CSNK2A2 (104497927): casein kinase II subunit alpha' [K03097; EC 2.7.11.1]
  TCF7 (104496022): transcription factor 7 [K02620]
  IGF1R (104492992): insulin-like growth factor 1 receptor [K05087; EC 2.7.10.1]
  INSR (104497058): insulin receptor [K04527; EC 2.7.10.1]
  MET (104492045): hepatocyte growth factor receptor [K05099; EC 2.7.10.1]
  EGFR (104489782): epidermal growth factor receptor [K04361; EC 2.7.10.1]
  FYN (104492111): tyrosine-protein kinase Fyn [K05703; EC 2.7.10.2]
  YES1 (104498387): tyrosine-protein kinase Yes [K05705; EC 2.7.10.2]
  MAPK1 (104490261): mitogen-activated protein kinase 1 [K04371; EC 2.7.11.24]
  SNAI2 (104497145): zinc finger protein SNAI2 [K05706]
  TGFBR1 (104491201): TGF-beta receptor type-1 [K04674; EC 2.7.11.30]
  104489806: TGF-beta receptor type-2-like [K04388; EC 2.7.11.30]
  TGFBR2 (104501798): TGF-beta receptor type-2 [K04388; EC 2.7.11.30]
  104494348: mothers against decapentaplegic homolog 3 [K23605]
  SMAD4 (104488808): mothers against decapentaplegic homolog 4 [K04501]
  EP300 (104494067): histone acetyltransferase p300 [K04498; EC 2.3.1.48]
  MAP3K7 (104498814): mitogen-activated protein kinase kinase kinase 7 isoform X1 [K04427; EC 2.7.11.25]
  NLK (104491326): serine/threonine-protein kinase NLK [K04468; EC 2.7.11.24]
  CDH5 (104496403): cadherin-5 [K06533]
  KRIT1 (104495764): krev interaction trapped protein 1 isoform X1 [K17705]
  CCM2 (104493562): malcavernin [K26416]
  PDCD10 (104493576): programmed cell death protein 10 [K18269]
  SMURF2 (104496461): E3 ubiquitin-protein ligase SMURF2 [K04678; EC 2.3.2.26]
  SMURF1 (104498691): E3 ubiquitin-protein ligase SMURF1 [K04678; EC 2.3.2.26]
  RAP1A (104495579): ras-related protein Rap-1A [K04353]
  RAP1B (104495704): ras-related protein Rap-1b [K07836]
  RADIL (104500052): LOW QUALITY PROTEIN: ras-associating and dilute domain-containing protein [K26418]
  ARHGAP29 (104497769): rho GTPase-activating protein 29 [K20644]
  ROCK2 (104496671): rho-associated protein kinase 2 [K17388; EC 2.7.11.39]
  104494937: myosin regulatory light chain 2A, cardiac muscle isoform [K10351]
  104489945: myosin regulatory light polypeptide 9-like [K12755]
  104494632: myosin regulatory light chain 2B, cardiac muscle isoform [K12756]
  104498175: myosin regulatory light chain 2, smooth muscle minor isoform-like [K12757]
  104501988: myosin regulatory light chain 2, smooth muscle minor isoform isoform X1 [K12757]

[Related pathways]
  MAPK signaling pathway; Cytokine-cytokine receptor interaction; Wnt signaling pathway; TGF-beta signaling pathway; Tight junction; Regulation of actin cytoskeleton
